EMBL GEMs Aureimonas frigidaquae JCM 14755: Pentose phosphate pathway
Organism: Aureimonas frigidaquae JCM 14755
13 reactions and 18 genes.
The model file names no subsystems; reactions are grouped by the subsystem or pathway that their identifiers have in BiGG, VMH, KEGG or MetaCyc, so a group may be only a fragment of its pathway.

1. Sedoheptulose 1,7-bisphosphate D-glyceraldehyde-3-phosphate-lyase (FBA3), EC 4.1.2.13
   Sedoheptulose 1,7-bisphosphate <-> Dihydroxyacetone phosphate + D-Erythrose 4-phosphate  (cytosol)
   Genes: WP_062226094.1

2. Transaldolase (TALA), EC 2.2.1.2
   Glyceraldehyde 3-phosphate + Sedoheptulose 7-phosphate <-> D-Erythrose 4-phosphate + D-Fructose 6-phosphate  (cytosol)
   Genes: WP_062226654.1

3. Transketolase (TKT2), EC 2.2.1.1
   D-Erythrose 4-phosphate + D-Xylulose 5-phosphate <-> D-Fructose 6-phosphate + Glyceraldehyde 3-phosphate  (cytosol)
   Genes: WP_062229493.1 or (WP_062228121.1 and WP_062228122.1)

4. Transketolase (TKT1), EC 2.2.1.1
   Alpha-D-Ribose 5-phosphate + D-Xylulose 5-phosphate <-> Glyceraldehyde 3-phosphate + Sedoheptulose 7-phosphate  (cytosol)
   Genes: WP_062229493.1 or (WP_062228121.1 and WP_062228122.1)

5. Glucose 6-phosphate dehydrogenase (G6PDH2r), EC 1.1.1.49
   D-Glucose 6-phosphate + Nicotinamide adenine dinucleotide phosphate <-> 6-phospho-D-glucono-1,5-lactone + H+ + Nicotinamide adenine dinucleotide phosphate - reduced  (cytosol)
   Genes: WP_062226616.1 or WP_062227984.1

6. 6-phosphogluconolactonase (PGL), EC 3.1.1.31
   6-phospho-D-glucono-1,5-lactone + H2O -> 6-Phospho-D-gluconate + H+  (cytosol)
   Genes: WP_062227985.1

7. 6-phosphogluconate dehydratase (EDD), EC 4.2.1.12
   6-Phospho-D-gluconate -> 2-Dehydro-3-deoxy-D-gluconate 6-phosphate + H2O  (cytosol)
   Genes: WP_062227986.1

8. 2-dehydro-3-deoxy-phosphogluconate aldolase (EDA), EC 4.1.2.55
   2-Dehydro-3-deoxy-D-gluconate 6-phosphate -> Glyceraldehyde 3-phosphate + Pyruvate  (cytosol)
   Genes: WP_062228535.1

9. Phosphogluconate dehydrogenase (GND), EC 1.1.1.44
   6-Phospho-D-gluconate + Nicotinamide adenine dinucleotide phosphate -> CO2 + Nicotinamide adenine dinucleotide phosphate - reduced + D-Ribulose 5-phosphate  (cytosol)
   Genes: WP_062226617.1 or WP_062228334.1

10. Ribulose 5-phosphate 3-epimerase (RPE), EC 5.1.3.1
   D-Ribulose 5-phosphate <-> D-Xylulose 5-phosphate  (cytosol)
   Genes: WP_062227242.1

11. Ribose-5-phosphate isomerase (RPI), EC 5.3.1.6
   Alpha-D-Ribose 5-phosphate <-> D-Ribulose 5-phosphate  (cytosol)
   Genes: WP_062226092.1 or WP_062226291.1 or WP_062226341.1 or WP_062226716.1

12. Glucose 6 phosphate isomerase (G6PI), EC 5.3.1.9
   D-Glucose 6-phosphate <-> Beta D glucose 6 phosphate  (cytosol)
   Genes: WP_083508085.1

13. Beta-D-Glucose-6-phosphate NADP+ 1-oxoreductase (G6PBDH), EC 1.1.1.49
   Nicotinamide adenine dinucleotide phosphate + Beta D glucose 6 phosphate -> 6-phospho-D-glucono-1,5-lactone + H+ + Nicotinamide adenine dinucleotide phosphate - reduced  (cytosol)
   Genes: WP_062227984.1

Genes: WP_062228535.1, WP_062227986.1, WP_062226094.1, WP_062227984.1, WP_062226616.1, WP_083508085.1, WP_062226617.1, WP_062228334.1, WP_062227985.1, WP_062227242.1, WP_062226092.1, WP_062226291.1, WP_062226341.1, WP_062226716.1, WP_062226654.1, WP_062229493.1, WP_062228121.1, WP_062228122.1